MapMan bin: Protein homeostasis > ubiquitin-proteasome system > 26S proteasome > 19S regulatory particle > non-ATPase components > regulatory component RPN7
Species: Oryza sativa Kitaake
Database: MapMan bin assignment (PLAZA 5.0)
Identifier: 19.2.5.2.2.6
Parent bin: Protein homeostasis > ubiquitin-proteasome system > 26S proteasome > 19S regulatory particle > non-ATPase components

Genes assigned to this bin (2):
- OsKitaake02g235000
- OsKitaake04g175200
